One subsystem of EMBL GEMs Sphingomonas azotifigens NBRC 15497, a genome-scale metabolic model of Sphingomonas azotifigens NBRC 15497: 4 reactions and 4 genes.
The model file names no subsystems; reactions are grouped by the subsystem or pathway that their identifiers have in BiGG, VMH, KEGG or MetaCyc, so a group may be only a fragment of its pathway.

1. Fatty acid  CoA ligase  hexadecanoate, EC 6.2.1.3
   ATP + CoA + Hexadecanoate (n-C16:0) -> AMP + Palmitoyl-CoA (n-C16:0CoA) + Diphosphate  (cytosol)
   Genes: WP_084580342.1 or WP_084580631.1 or WP_084582556.1 or WP_084584390.1

2. Fatty acid  CoA ligase  hexadecenoate
   ATP + CoA + Hexadecenoate (n-C16:1) -> AMP + Hexadecenoyl-CoA (n-C16:1CoA) + Diphosphate  (cytosol)
   Genes: WP_084580631.1 or WP_084582556.1

3. Fatty acid  CoA ligase  octadecenoate
   ATP + CoA + Octadecenoate (n-C18:1) -> AMP + Octadecenoyl-CoA (n-C18:1CoA) + Diphosphate  (cytosol)
   Genes: WP_084580631.1 or WP_084582556.1

4. Fatty-acid--CoA ligase (octanoate), EC 6.2.1.3
   ATP + CoA + Octanoate (n-C8:0) -> AMP + Octanoyl-CoA (n-C8:0CoA) + Diphosphate  (cytosol)
   Genes: WP_084580342.1

Genes: WP_084580342.1, WP_084580631.1, WP_084582556.1, WP_084584390.1

Subsystem: Fatty acid activation